Target: Timp1
Organism: Mus musculus (translated from human by orthology)
Identifier: P12032
Protein name: Metalloproteinase inhibitor 1

Regulation collected from pathway and interaction resources:
1. Mmp9 (Matrix metalloproteinase-9) inhibits Timp1 [BioGRID, HINT, IntAct, Lit-BM-17, Wang; PMID 10895974, 19010413, 24330623, 33961781]
2. Gnrhr (Gonadotropin-releasing hormone receptor) inhibits Timp1 [SPIKE; PMID 17201186]
3. Twist1 (Twist-related protein 1) inhibits Timp1 [SPIKE; PMID 19513566]
4. Signalling regulators without a cited paper, each activates Timp1: Fgf2, Fos, Il4, Jun, Jund, Osm, Thbs1 [Wang]
5. Signalling regulators without a cited paper, each inhibits Timp1: Mpo [Wang]
6. Jun (Transcription factor Jun) induces transcription of Timp1 [ExTRI, GEREDB, NTNU.Curated, RegNetwork, TFactS, TRED, DoRothEA confidence D; PMID 12525489, 15777790, 2159816, 8557686, 8559663, 8601460]
7. Sp1 induces transcription of Timp1 [DoRothEA-A, ExTRI, HTRI, HTRIdb, NTNU.Curated, RegNetwork, TFactS, TRED, TRRD, TRRUST, DoRothEA confidence A; PMID 11348466, 11830330, 15048879, 16931573, 22415074, 9478976]
8. Fos (Protein c-Fos) induces transcription of Timp1 [ExTRI, NTNU.Curated, RegNetwork, TRED, DoRothEA confidence D; PMID 12525489, 15777790, 2159816, 8601460, 9478976]
9. Jund (Transcription factor JunD) induces transcription of Timp1 [ExTRI, NTNU.Curated, TRRUST, DoRothEA confidence D; PMID 10051488, 11337499, 12525489, 15860571, 17133482]
10. Etv4 induces transcription of Timp1 [ExTRI, NTNU.Curated, RegNetwork, TRED, DoRothEA confidence D; PMID 10051488, 10692475, 1420363]
11. Ets1 (Protein C-ets-1) activates (majority of sources) or inhibits Timp1 [ExTRI, NTNU.Curated, RegNetwork, TFactS, TRED, TRRD, DoRothEA confidence A; PMID 10051488, 8557686]
12. Fosb (Protein FosB) activates (majority of sources) or inhibits Timp1 [ExTRI, GEREDB, NTNU.Curated, TRRUST, DoRothEA confidence D; PMID 10051488, 11337499]
13. Hif1a (Hypoxia-inducible factor 1-alpha) induces transcription of Timp1 [ARACNe-GTEx, ExTRI, KEGG, RegNetwork, TFactS, TRED, DoRothEA confidence A; PMID 10334664, 15048879]
14. Nfkb1 (Nuclear factor NF-kappa-B p105 subunit) represses transcription of Timp1 [RegNetwork, TRED, TRRUST, DoRothEA confidence A; PMID 11426939, 14600595]
15. Rela (Transcription factor p65) represses transcription of Timp1 [ARACNe-GTEx, ExTRI, TRRUST, DoRothEA confidence A; PMID 14600595, 17012236]
16. Smad3 (SMAD family member 3) induces transcription of Timp1 [GEREDB, RegNetwork, TFactS, TRED, DoRothEA confidence A; PMID 11279127, 20869563]
17. Stat1 induces transcription of Timp1 [GEREDB, RegNetwork, TRED, TRRUST, DoRothEA confidence A; PMID 11918744, 12846741]
18. Ash1l (Histone-lysine N-methyltransferase ASH1L) induces transcription of Timp1 [TRRUST, DoRothEA confidence D; PMID 22488473]
19. Egr1 (Early growth response protein 1) induces transcription of Timp1 [ExTRI, NTNU.Curated, RegNetwork, TRED, DoRothEA confidence D; PMID 12571843]
20. Fosl2 (Fos-related antigen 2) represses transcription of Timp1 [NTNU.Curated, TRRUST, DoRothEA confidence D; PMID 11337499]
21. Gata1 (Erythroid transcription factor) induces transcription of Timp1 [ExTRI, NTNU.Curated; PMID 16107690]
22. Pax5 (Paired box protein Pax-5) induces transcription of Timp1 [TRRUST, DoRothEA confidence D; PMID 22105368]
23. Ppard (Peroxisome proliferator-activated receptor delta) induces transcription of Timp1 [TRRUST, DoRothEA confidence D; PMID 17511960]
24. Runx1 induces transcription of Timp1 [ARACNe-GTEx, ExTRI, GEREDB, HOCOMOCO, JASPAR, NTNU.Curated, TRRUST, DoRothEA confidence B; PMID 15051730]
25. Runx2 (Runt-related transcription factor 2) induces transcription of Timp1 [ExTRI, NTNU.Curated; PMID 15051730]
26. Runx3 induces transcription of Timp1 [ExTRI, NTNU.Curated, TRRUST, DoRothEA confidence D; PMID 21128246]
27. Sp3 (Transcription factor Sp3) induces transcription of Timp1 [DoRothEA-A, HTRI, HTRIdb, TRRUST, DoRothEA confidence A; PMID 11830330]
28. Twist1 (Twist-related protein 1) represses transcription of Timp1 [ARACNe-GTEx, GEREDB, TFe, TRRUST, DoRothEA confidence A; PMID 19513566]
29. Binding partners, no direction known: Ech1 [HPRD, SPIKE; PMID 16169070]; Eef1b [HPRD, SPIKE; PMID 16169070]; Mmp3 [HINT, HPRD, Lit-BM-17, SPIKE; PMID 12475252, 12834347, 31040180, 35101440, 8535233, 9288970]; Recql5 [HPRD, SPIKE; PMID 16169070]